Pathway: Valine, leucine and isoleucine biosynthesis - Rickettsiales endosymbiont of Stachyamoeba lipophora
KEGG pathway ren00290
Organism: Rickettsiales endosymbiont of Stachyamoeba lipophora (Prokaryotes > Bacteria > Alphaproteobacteria > unclassified Rickettsiales)
Projected from a reference pathway through KEGG orthologs, so not all of it need apply to this organism.
Class: Metabolism > Amino acid metabolism

Reactions
  3-Methyl-2-oxobutanoic acid => L-Valine. L-Valine + 2-Oxoglutarate <=> 3-Methyl-2-oxobutanoic acid + L-Glutamate (R01214, EC 2.6.1.42). Catalysed by branched-chain amino acid aminotransferase: EF513_02240.
  (S)-3-Methyl-2-oxopentanoic acid => L-Isoleucine. L-Isoleucine + 2-Oxoglutarate <=> (S)-3-Methyl-2-oxopentanoic acid + L-Glutamate (R02199, EC 2.6.1.42). Catalysed by branched-chain amino acid aminotransferase: EF513_02240.
  L-Leucine <=> 4-Methyl-2-oxopentanoate. L-Leucine + 2-Oxoglutarate <=> 4-Methyl-2-oxopentanoate + L-Glutamate (R01090, EC 2.6.1.42). Catalysed by branched-chain amino acid aminotransferase: EF513_02240.
